Protein lipoylation via exogenous pathway in Dielma fastidiosa

Class: Protein modification. Proteins placed by automatic annotation (unreviewed entries).

Sub-pathway: protein N(6)-(lipoyl)lysine from lipoate
Step 1 of 2: lipoate--protein ligase (EC 6.3.1.20). Genes: DES51_105118 (A0A318KVF8)
  L-lysyl-[lipoyl-carrier protein] + (R)-lipoate + ATP = N(6)-[(R)-lipoyl]-L-lysyl-[lipoyl-carrier protein] + AMP + diphosphate + H(+) [RHEA:49288]
